Organism: Lolium perenne
Source: MapMan bin assignment (PLAZA 5.0)

Genes assigned to this bin (3):
- V3.Lp_chr6_0G3380
- V3.Lp_chr3_0G4356
- V3.Lp_chr6_0G3374

MapMan bin: Vesicle trafficking > endocytic trafficking > ESCRT-mediated sorting > VPS4-VTA1 ESCRT-disassembly complex > ATPase component VPS4/SKD1
Identifier: 22.4.1.4.1
Parent bin: Vesicle trafficking > endocytic trafficking > ESCRT-mediated sorting > VPS4-VTA1 ESCRT-disassembly complex
